A KEGG organism pathway
Organism: Alternaria alternata (Eukaryotes > Fungi > Ascomycetes > Dothideomycetes)
Genes are placed on KEGG's reference pathway by orthology. The organism may not use every step.

[Interactions and regulation (reference wiring, genes placed by orthology)]
Sirolimus (JAN/USAN/INN) is linked to CC77DRAFT_1091695 [MTOR] (relation type not given).
CC77DRAFT_1091695 [MTOR] activates the complex of CC77DRAFT_929981 [SNRPD3] + CC77DRAFT_1093916 [SIN3A].

[Genes]
CC77DRAFT_1091695: ARM repeat-containing protein [K07203; EC 2.7.11.1]
CC77DRAFT_929981: Sm-like ribonucleo protein [K11088]
CC77DRAFT_1093916: hypothetical protein [K11644]
CC77DRAFT_1049942: ATP-dependent metallopeptidase Hfl [K08955; EC 3.4.24.-]
CC77DRAFT_1056532: hypothetical protein [K11244]
CC77DRAFT_504869: hypothetical protein [K11244]
CC77DRAFT_772789: calcium-independent protein kinase

The pathway described above: Mitophagy - yeast - Alternaria alternata
KEGG pathway aalt04139
Class: Cellular Processes > Transport and catabolism
